EMBL GEMs Paenibacillus algorifonticola XJ259: Vitamins and Cofactor Biosynthesis
Organism: Paenibacillus algorifonticola XJ259
9 reactions and 8 genes.
The model file names no subsystems; reactions are grouped by the subsystem or pathway that their identifiers have in BiGG, VMH, KEGG or MetaCyc, so a group may be only a fragment of its pathway.

1. Oxygen Independent coproporphyrinogen-III oxidase
   2 S-Adenosyl-L-methionine + Coproporphyrinogen III + 2 Nicotinamide adenine dinucleotide phosphate - reduced + 2 Ferredoxin (oxidized form 4:2) -> 2 CO2 + 2 5'-Deoxyadenosine + 2 H+ + 2 L-Methionine + 2 Nicotinamide adenine dinucleotide phosphate + Protoporphyrinogen IX + 2 Ferredoxin (reduced form 4:2)  (cytosol)
   Genes: WP_046233856.1

2. Futalosine synthase
   Chorismate + H+ + IMP + Phosphoenolpyruvate -> CO2 + 2 Phosphate + Pyruvate + Futalosine  (cytosol)
   Genes: WP_046232037.1

3. Futalosine hydrolase, EC 3.2.2.26
   H2O + Futalosine -> Hypoxanthine + De-hypoxanthine futalosine  (cytosol)
   Genes: WP_046231706.1

4. Dehypoxanthinylfutalosine cyclase
   2 S-Adenosyl-L-methionine + 2 Flavodoxin reduced + De-hypoxanthine futalosine -> 2 5'-Deoxyadenosine + 2 Flavodoxin semi oxidized + 2 L-Methionine + Cyclic de-hypoxanthine futalosine  (cytosol)
   Genes: WP_046228580.1 or WP_046228661.1

5. 1,4-dihydroxy-6-naphthoate synthase
   Cyclic de-hypoxanthine futalosine -> 1,4-Dihydroxy-2-naphthoate + D-Glyceraldehyde  (cytosol)
   Genes: WP_046231707.1

6. Hydroxymethylpyrimidine kinase (CTP)
   4-Amino-5-hydroxymethyl-2-methylpyrimidine + CTP -> 4-Amino-2-methyl-5-phosphomethylpyrimidine + CDP + H+  (cytosol)
   Genes: WP_046231455.1

7. Hydroxymethylpyrimidine kinase (UTP)
   4-Amino-5-hydroxymethyl-2-methylpyrimidine + UTP -> 4-Amino-2-methyl-5-phosphomethylpyrimidine + H+ + UDP  (cytosol)
   Genes: WP_046231455.1

8. Hydroxymethylpyrimidine kinase (GTP)
   4-Amino-5-hydroxymethyl-2-methylpyrimidine + GTP -> 4-Amino-2-methyl-5-phosphomethylpyrimidine + GDP + H+  (cytosol)
   Genes: WP_046231455.1

9. Phosphopantothenate-cysteine ligase, EC 6.3.2.5
   D-4'-Phosphopantothenate + CTP + L-Cysteine -> N-((R)-4-Phosphopantothenoyl)-L-cysteine + CDP + H+ + Phosphate  (cytosol)
   Genes: WP_046230608.1

Genes: WP_046233856.1, WP_046231707.1, WP_046228580.1, WP_046228661.1, WP_046231706.1, WP_046232037.1, WP_046231455.1, WP_046230608.1